EMBL GEMs Carnobacterium inhibens subsp gilichinskyi WN1359: Pentose phosphate pathway
Organism: Carnobacterium inhibens subsp gilichinskyi WN1359
10 reactions and 8 genes.
The model file names no subsystems; reactions are grouped by the subsystem or pathway that their identifiers have in BiGG, VMH, KEGG or MetaCyc, so a group may be only a fragment of its pathway.

1. Sedoheptulose 1,7-bisphosphate D-glyceraldehyde-3-phosphate-lyase, EC 4.1.2.13
   Sedoheptulose 1,7-bisphosphate <=> Dihydroxyacetone phosphate + D-Erythrose 4-phosphate  (cytosol)
   Genes: WP_023179141.1

2. Transaldolase, EC 2.2.1.2
   Glyceraldehyde 3-phosphate + Sedoheptulose 7-phosphate <=> D-Erythrose 4-phosphate + D-Fructose 6-phosphate  (cytosol)

3. Transketolase, EC 2.2.1.1
   D-Erythrose 4-phosphate + D-Xylulose 5-phosphate <=> D-Fructose 6-phosphate + Glyceraldehyde 3-phosphate  (cytosol)
   Genes: WP_023177780.1

4. Transketolase, EC 2.2.1.1
   Alpha-D-Ribose 5-phosphate + D-Xylulose 5-phosphate <=> Glyceraldehyde 3-phosphate + Sedoheptulose 7-phosphate  (cytosol)
   Genes: WP_023177780.1

5. Glucose 6-phosphate dehydrogenase, EC 1.1.1.49
   D-Glucose 6-phosphate + Nicotinamide adenine dinucleotide phosphate <=> 6-phospho-D-glucono-1,5-lactone + H+ + Nicotinamide adenine dinucleotide phosphate - reduced  (cytosol)
   Genes: WP_023178173.1

6. 6-phosphogluconolactonase, EC 3.1.1.31
   6-phospho-D-glucono-1,5-lactone + H2O => 6-Phospho-D-gluconate + H+  (cytosol)
   Genes: WP_023178661.1

7. Phosphogluconate dehydrogenase, EC 1.1.1.44
   6-Phospho-D-gluconate + Nicotinamide adenine dinucleotide phosphate => CO2 + Nicotinamide adenine dinucleotide phosphate - reduced + D-Ribulose 5-phosphate  (cytosol)
   Genes: WP_023177183.1 or WP_023179149.1

8. Ribulose 5-phosphate 3-epimerase, EC 5.1.3.1
   D-Ribulose 5-phosphate <=> D-Xylulose 5-phosphate  (cytosol)
   Genes: WP_023177637.1

9. Ribose-5-phosphate isomerase, EC 5.3.1.6
   Alpha-D-Ribose 5-phosphate <=> D-Ribulose 5-phosphate  (cytosol)

10. Glucose 6 phosphate isomerase, EC 5.3.1.9
   D-Glucose 6-phosphate <=> Beta D glucose 6 phosphate  (cytosol)
   Genes: WP_023177029.1

Genes: WP_023179141.1, WP_023178173.1, WP_023177029.1, WP_023177183.1, WP_023179149.1, WP_023178661.1, WP_023177637.1, WP_023177780.1